Organism: Micromonospora rifamycinica. Proteins placed by automatic annotation (unreviewed entries).

Sub-pathway: N-formimidoyl-L-glutamate from L-histidine
Step 1 of 3: histidine ammonia-lyase (EC 4.3.1.3). Genes: GA0070623_2535 (A0A125Q1P9)
  L-histidine = trans-urocanate + NH4(+) [RHEA:21232]
Step 2 of 3: urocanate hydratase (EC 4.2.1.49). Genes: hutU (GA0070623_2531, A0A109ILJ7)
  4-imidazolone-5-propanoate = trans-urocanate + H2O [RHEA:13101]
Step 3 of 3: imidazolonepropionase (EC 3.5.2.7). Genes: hutI (GA0070623_2534, A0A125Q1P6)
  4-imidazolone-5-propanoate + H2O = N-formimidoyl-L-glutamate [RHEA:23660]

Pathway: L-histidine degradation into L-glutamate (amino-acid degradation) in Micromonospora rifamycinica.
